L-valine degradation in Chromobacterium alticapitis

Class: Amino-acid degradation. Proteins placed by automatic annotation (unreviewed entries).

Member: 3-hydroxyisobutyrate dehydrogenase (EC 1.1.1.31). Genes: mmsB (C2I19_06010, A0A2S5DIR6)
  3-hydroxy-2-methylpropanoate + NAD(+) = 2-methyl-3-oxopropanoate + NADH + H(+) [RHEA:17681]
